Spermidine biosynthesis in Salinibacillus xinjiangensis

Class: Amine and polyamine biosynthesis. Proteins placed by automatic annotation (unreviewed entries).

Sub-pathway: spermidine from putrescine
Step 1 of 1: spermidine synthase (EC 2.5.1.16). Genes: speE (GH754_07865, A0A6G1X5G3), speE (GH754_15535, A0A6G1XA85)
  S-adenosyl 3-(methylsulfanyl)propylamine + putrescine = S-methyl-5'-thioadenosine + spermidine + H(+) [RHEA:12721]
